Lipid IV(A) biosynthesis in Achromobacter insuavis

Class: Glycolipid biosynthesis. Proteins placed by automatic annotation (unreviewed entries).

Sub-pathway: lipid IV(A) from (3R)-3-hydroxytetradecanoyl-[acyl-carrier-protein] and UDP-N-acetyl-alpha-D-glucosamine
Step 1 of 6: acyl-[acyl-carrier-protein]--UDP-N-acetylglucosamine O-acyltransferase (EC 2.3.1.129). Genes: lpxA (LMG26845_03044, A0A6J5AQN7)
  a (3R)-hydroxyacyl-[ACP] + UDP-N-acetyl-alpha-D-glucosamine = a UDP-3-O-[(3R)-3-hydroxyacyl]-N-acetyl-alpha-D-glucosamine + holo-[ACP] [RHEA:67812]
Step 2 of 6: UDP-3-O-acyl-N-acetylglucosamine deacetylase (EC 3.5.1.108). Genes: lpxC (LMG26845_04252, A0A6J5H6C1)
  a UDP-3-O-[(3R)-3-hydroxyacyl]-N-acetyl-alpha-D-glucosamine + H2O = a UDP-3-O-[(3R)-3-hydroxyacyl]-alpha-D-glucosamine + acetate [RHEA:67816]
Step 4 of 6: UDP-2,3-diacylglucosamine diphosphatase (EC 3.6.1.54). Genes: lpxH_2 (LMG26845_05138, A0A6J5BAS3)
  UDP-2-N,3-O-bis[(3R)-3-hydroxytetradecanoyl]-alpha-D-glucosamine + H2O = 2-N,3-O-bis[(3R)-3-hydroxytetradecanoyl]-alpha-D-glucosaminyl 1-phosphate + UMP + 2 H(+) [RHEA:25213]
Step 6 of 6: tetraacyldisaccharide 4'-kinase (EC 2.7.1.130). Genes: lpxK (LMG26845_03306, A0A6J5AJC2)
  a lipid A disaccharide + ATP = a lipid IVA + ADP + H(+) [RHEA:67840]
